5,6,7,8-tetrahydromethanopterin biosynthesis in Thermococcus kodakarensis KOD1

Class: Cofactor biosynthesis. Proteins placed by automatic annotation (unreviewed entries).

Member: beta-ribofuranosylphenol 5'-phosphate synthase (EC 2.4.2.54). Genes: TK2242 (Q5JHQ1), TK0939 (Q5JI80)
  5-phospho-alpha-D-ribose 1-diphosphate + 4-hydroxybenzoate + H(+) = 4-(beta-D-ribofuranosyl)phenol 5'-phosphate + CO2 + diphosphate [RHEA:48556]
